# Cationic antimicrobial peptide (CAMP) resistance - Streptomyces violascens
KEGG pathway svio01503
Organism: Streptomyces violascens (Prokaryotes > Bacteria > Actinomycetota > Streptomyces)
Projected from a reference pathway through KEGG orthologs, so not all of it need apply to this organism.
Class: Human Diseases > Drug resistance: antimicrobial

[Genes]
HWN34_23075: N-acetylmuramoyl-L-alanine amidase [K01448; EC 3.5.1.28]
HWN34_15510: peptidylprolyl isomerase [K03767; EC 5.2.1.8]
